Organism: Marchantia polymorpha
Source: MapMan bin assignment (PLAZA 5.0)

Genes assigned to this bin (1):
- Mapoly0099s0044

MapMan bin: Protein biosynthesis > ribosome biogenesis > rRNA biosynthesis > ITS2 rRNA removal > rRNA processing factor (APUM24)
Identifier: 17.1.1.9.3
Parent bin: Protein biosynthesis > ribosome biogenesis > rRNA biosynthesis > ITS2 rRNA removal
